Organism: Clostridium combesii. Proteins placed by automatic annotation (unreviewed entries).

Sub-pathway: phosphatidylethanolamine from CDP-diacylglycerol
Step 2 of 2: phosphatidylserine decarboxylase (EC 4.1.1.65). Genes: psd (CS538_18260, A0A2G7H5E6)
  a 1,2-diacyl-sn-glycero-3-phospho-L-serine + H(+) = a 1,2-diacyl-sn-glycero-3-phosphoethanolamine + CO2 [RHEA:20828]

Pathway: phosphatidylethanolamine biosynthesis (phospholipid metabolism) in Clostridium combesii.
